A KEGG organism pathway
Organism: Corynebacterium macclintockiae (Prokaryotes > Bacteria > Actinomycetota > Corynebacterium)
Genes are placed on KEGG's reference pathway by orthology. The organism may not use every step.
Only part of this genome's gene assignments is listed here.

Reactions
* L-Tyrosine => L-Tyrosyl-tRNA(Tyr). ATP + L-Tyrosine + tRNA(Tyr) <=> AMP + Diphosphate + L-Tyrosyl-tRNA(Tyr) (R02918, EC 6.1.1.1). Catalysed by tyrosyl-tRNA synthetase: tyrS (ACMX9P_06130).
* L-Arginine => L-Arginyl-tRNA(Arg). ATP + L-Arginine + tRNA(Arg) <=> AMP + Diphosphate + L-Arginyl-tRNA(Arg) (R03646, EC 6.1.1.19). Catalysed by arginyl-tRNA synthetase: argS (ACMX9P_03780).
* L-Asparaginyl-tRNA(Asn) => L-Aspartyl-tRNA(Asn). L-Asparaginyl-tRNA(Asn) + L-Glutamate + Orthophosphate + ADP <=> L-Aspartyl-tRNA(Asn) + L-Glutamine + ATP + H2O (R04212, EC 6.3.5.6). Catalysed by aspartyl-tRNA(Asn)/glutamyl-tRNA(Gln) amidotransferase subunit B: gatB (ACMX9P_04030); aspartyl-tRNA(Asn)/glutamyl-tRNA(Gln) amidotransferase subunit C: gatC (ACMX9P_04000).
* L-Cysteine => L-Cysteinyl-tRNA(Cys). ATP + L-Cysteine + tRNA(Cys) <=> AMP + Diphosphate + L-Cysteinyl-tRNA(Cys) (R03650, EC 6.1.1.16). Catalysed by cysteinyl-tRNA synthetase: cysS (ACMX9P_09035).
* Glutaminyl-tRNA => L-Glutamyl-tRNA(Gln). Glutaminyl-tRNA + L-Glutamate + Orthophosphate + ADP <=> L-Glutamyl-tRNA(Gln) + L-Glutamine + ATP + H2O (R03905, EC 6.3.5.7). Catalysed by aspartyl-tRNA(Asn)/glutamyl-tRNA(Gln) amidotransferase subunit B: gatB; aspartyl-tRNA(Asn)/glutamyl-tRNA(Gln) amidotransferase subunit C: gatC.
* L-Histidine => L-Histidyl-tRNA(His). ATP + L-Histidine + tRNA(His) <=> AMP + Diphosphate + L-Histidyl-tRNA(His) (R03655, EC 6.1.1.21). Catalysed by histidyl-tRNA synthetase: hisS (ACMX9P_05250).
* L-Isoleucine => L-Isoleucyl-tRNA(Ile). ATP + L-Isoleucine + tRNA(Ile) <=> AMP + Diphosphate + L-Isoleucyl-tRNA(Ile) (R03656, EC 6.1.1.5). Catalysed by isoleucyl-tRNA synthetase: ileS (ACMX9P_06925).
* L-Lysine => L-Lysyl-tRNA. ATP + L-Lysine + tRNA(Lys) <=> AMP + Diphosphate + L-Lysyl-tRNA (R03658, EC 6.1.1.6). Catalysed by lysyl-tRNA synthetase, class II: lysX (ACMX9P_04465), lysS (ACMX9P_09135).
* L-Methionyl-tRNA + 10-Formyltetrahydrofolate <=> Tetrahydrofolate + N-Formylmethionyl-tRNA (R03940, EC 2.1.2.9). Catalysed by methionyl-tRNA formyltransferase: fmt (ACMX9P_05410).
* L-Phenylalanine => L-Phenylalanyl-tRNA(Phe). ATP + L-Phenylalanine + tRNA(Phe) <=> AMP + Diphosphate + L-Phenylalanyl-tRNA(Phe) (R03660, EC 6.1.1.20). Catalysed by phenylalanyl-tRNA synthetase alpha chain: pheS (ACMX9P_06230); phenylalanyl-tRNA synthetase beta chain: pheT (ACMX9P_06225).
* L-Serine => L-Seryl-tRNA(Ser). ATP + L-Serine + tRNA(Ser) <=> AMP + Diphosphate + L-Seryl-tRNA(Ser) (R03662, EC 6.1.1.11). Catalysed by seryl-tRNA synthetase: serS (ACMX9P_10025).
* L-Threonine => L-Threonyl-tRNA(Thr). ATP + L-Threonine + tRNA(Thr) <=> AMP + Diphosphate + L-Threonyl-tRNA(Thr) (R03663, EC 6.1.1.3). Catalysed by threonyl-tRNA synthetase: thrS (ACMX9P_05145).
* L-Tryptophan => L-Tryptophanyl-tRNA(Trp). ATP + L-Tryptophan + tRNA(Trp) <=> AMP + Diphosphate + L-Tryptophanyl-tRNA(Trp) (R03664, EC 6.1.1.2). Catalysed by tryptophanyl-tRNA synthetase: trpS (ACMX9P_02075).
* L-Aspartate => L-Aspartyl-tRNA(Asp). tRNA(Asp) + L-Aspartate + ATP <=> L-Aspartyl-tRNA(Asp) + Diphosphate + AMP (R05577, EC 6.1.1.12). Catalysed by aspartyl-tRNA synthetase: aspS (ACMX9P_05270).
* L-Serine => L-Seryl-tRNA(Sec). ATP + L-Serine + tRNA(Sec) <=> AMP + Diphosphate + L-Seryl-tRNA(Sec) (R08218, EC 6.1.1.11). Catalysed by seryl-tRNA synthetase: serS.

Other genes on the map
* ACMX9P_03095: tRNA-Gln [K14223]
* ACMX9P_04170: tRNA-Gln [K14223]
* ACMX9P_08060: tRNA-His [K14226]

The pathway described above: Aminoacyl-tRNA biosynthesis - Corynebacterium macclintockiae
KEGG pathway cmal00970
Class: Genetic Information Processing > Translation
